A KEGG organism pathway
Organism: Methylovulum psychrotolerans (Prokaryotes > Bacteria > other Gammaproteobacteria > Methylovulum)
Genes are placed on KEGG's reference pathway by orthology. The organism may not use every step.

Reactions:
Squalene <=> Diploptene (R07322, EC 5.4.99.17). Catalysed by squalene-hopene/tetraprenyl-beta-curcumene cyclase: shc (CEK71_04645), shc (CEK71_11190).
Squalene => Diplopterol. Squalene + H2O <=> Diplopterol (R07323, EC 4.2.1.129). Catalysed by squalene-hopene/tetraprenyl-beta-curcumene cyclase: shc.

The pathway described above: Sesquiterpenoid and triterpenoid biosynthesis - Methylovulum psychrotolerans
KEGG pathway mpsy00909
Class: Metabolism > Metabolism of terpenoids and polyketides
